Glycerolipid metabolism in Platysteira castanea

Class: Lipid metabolism. Proteins placed by automatic annotation (unreviewed entries).

Member: diacylglycerol kinase (ATP) (EC 2.7.1.107). Genes: Dgkq (DYACAS_R06900, A0A7K5VS37)
  a 1,2-diacyl-sn-glycerol + ATP = a 1,2-diacyl-sn-glycero-3-phosphate + ADP + H(+) [RHEA:10272]
  1,2-di-(9Z-octadecenoyl)-sn-glycerol + ATP = 1,2-di-(9Z-octadecenoyl)-sn-glycero-3-phosphate + ADP + H(+) [RHEA:40327]
Member: diacylglycerol kinase (ATP) (EC 2.7.1.107). Genes: Dgkb_0 (DYACAS_R09695, A0A7K5VR64)
  a 1,2-diacyl-sn-glycerol + ATP = a 1,2-diacyl-sn-glycero-3-phosphate + ADP + H(+) [RHEA:10272]
  1,2-di-(9Z-octadecenoyl)-sn-glycerol + ATP = 1,2-di-(9Z-octadecenoyl)-sn-glycero-3-phosphate + ADP + H(+) [RHEA:40327]
  1-octadecanoyl-2-(5Z,8Z,11Z,14Z-eicosatetraenoyl)-sn-glycerol + ATP = 1-octadecanoyl-2-(5Z,8Z,11Z,14Z-eicosatetraenoyl)-sn-glycero-3-phosphate + ADP + H(+) [RHEA:40323]
  1,2-didecanoyl-sn-glycerol + ATP = 1,2-didecanoyl-sn-glycero-3-phosphate + ADP + H(+) [RHEA:43428]
Member: diacylglycerol kinase (ATP) (EC 2.7.1.107). Genes: Dgkd (DYACAS_R09241, A0A7K5UUN5), Dgkh (DYACAS_R01147, A0A7K5V263)
  1,2-di-(9Z-octadecenoyl)-sn-glycerol + ATP = 1,2-di-(9Z-octadecenoyl)-sn-glycero-3-phosphate + ADP + H(+) [RHEA:40327]
  a 1,2-diacyl-sn-glycerol + ATP = a 1,2-diacyl-sn-glycero-3-phosphate + ADP + H(+) [RHEA:10272]
Member: diacylglycerol kinase (ATP) (EC 2.7.1.107); ceramide kinase (EC 2.7.1.138); acylglycerol kinase (EC 2.7.1.94). Genes: Agk (DYACAS_R00422, A0A7K5UYZ8)
  1,2-di-(9Z-octadecenoyl)-sn-glycerol + ATP = 1,2-di-(9Z-octadecenoyl)-sn-glycero-3-phosphate + ADP + H(+) [RHEA:40327]
  a 1,2-diacyl-sn-glycerol + ATP = a 1,2-diacyl-sn-glycero-3-phosphate + ADP + H(+) [RHEA:10272]
  a 1-acyl-sn-glycerol + ATP = a 1-acyl-sn-glycero-3-phosphate + ADP + H(+) [RHEA:33747]
  1-(5Z,8Z,11Z,14Z-eicosatetraenoyl)-sn-glycerol + ATP = 1-(5Z,8Z,11Z,14Z-eicosatetraenoyl)-sn-glycero-3-phosphate + ADP + H(+) [RHEA:43328]
  1-(9Z-octadecenoyl)-sn-glycerol + ATP = 1-(9Z-octadecenoyl)-sn-glycero-3-phosphate + ADP + H(+) [RHEA:41079]
  an N-acylsphing-4-enine + ATP = an N-acylsphing-4-enine 1-phosphate + ADP + H(+) [RHEA:17929]
  a 2-acylglycerol + ATP = a 2-acyl-sn-glycerol 3-phosphate + ADP + H(+) [RHEA:39847]
  1-hexadecanoyl-sn-glycerol + ATP = 1-hexadecanoyl-sn-glycero-3-phosphate + ADP + H(+) [RHEA:43308]
  N-(hexanoyl)sphing-4-enine + ATP = N-hexanoylsphing-4-enine 1-phosphate + ADP + H(+) [RHEA:43312]
  2-(5Z,8Z,11Z,14Z-eicosatetraenoyl)-glycerol + ATP = 2-(5Z,8Z,11Z,14Z-eicosatetraenoyl)-sn-glycero-3-phosphate + ADP + H(+) [RHEA:43316]
  a monoacylglycerol + ATP = a monoacyl-sn-glycero-3-phosphate + ADP + H(+) [RHEA:19293]
Member: diacylglycerol kinase (ATP) (EC 2.7.1.107). Genes: Dgki (DYACAS_R00421, A0A7K5V2Y9)
  1,2-di-(9Z-octadecenoyl)-sn-glycerol + ATP = 1,2-di-(9Z-octadecenoyl)-sn-glycero-3-phosphate + ADP + H(+) [RHEA:40327]
  a 1,2-diacyl-sn-glycerol + ATP = a 1,2-diacyl-sn-glycero-3-phosphate + ADP + H(+) [RHEA:10272]
  1-octadecanoyl-2-(5Z,8Z,11Z,14Z-eicosatetraenoyl)-sn-glycerol + ATP = 1-octadecanoyl-2-(5Z,8Z,11Z,14Z-eicosatetraenoyl)-sn-glycero-3-phosphate + ADP + H(+) [RHEA:40323]
Member: diacylglycerol kinase (ATP) (EC 2.7.1.107). Genes: Dgkb_1 (DYACAS_R14343, A0A7K5VTB3)
  1,2-di-(9Z-octadecenoyl)-sn-glycerol + ATP = 1,2-di-(9Z-octadecenoyl)-sn-glycero-3-phosphate + ADP + H(+) [RHEA:40327]
  a 1,2-diacyl-sn-glycerol + ATP = a 1,2-diacyl-sn-glycero-3-phosphate + ADP + H(+) [RHEA:10272]
  1-octadecanoyl-2-(5Z,8Z,11Z,14Z-eicosatetraenoyl)-sn-glycerol + ATP = 1-octadecanoyl-2-(5Z,8Z,11Z,14Z-eicosatetraenoyl)-sn-glycero-3-phosphate + ADP + H(+) [RHEA:40323]
  1,2-didecanoyl-sn-glycerol + ATP = 1,2-didecanoyl-sn-glycero-3-phosphate + ADP + H(+) [RHEA:43428]
Member: diacylglycerol kinase (ATP) (EC 2.7.1.107); alkylglycerol kinase (EC 2.7.1.93). Genes: Dgkz (DYACAS_R03078, A0A7K5VG74)
  1,2-di-(9Z-octadecenoyl)-sn-glycerol + ATP = 1,2-di-(9Z-octadecenoyl)-sn-glycero-3-phosphate + ADP + H(+) [RHEA:40327]
  a 1,2-diacyl-sn-glycerol + ATP = a 1,2-diacyl-sn-glycero-3-phosphate + ADP + H(+) [RHEA:10272]
  1-octadecanoyl-2-(5Z,8Z,11Z,14Z-eicosatetraenoyl)-sn-glycerol + ATP = 1-octadecanoyl-2-(5Z,8Z,11Z,14Z-eicosatetraenoyl)-sn-glycero-3-phosphate + ADP + H(+) [RHEA:40323]
  1,2-didecanoyl-sn-glycerol + ATP = 1,2-didecanoyl-sn-glycero-3-phosphate + ADP + H(+) [RHEA:43428]
  a 1-O-alkyl-sn-glycerol + ATP = a 1-O-alkyl-sn-glycero-3-phosphate + ADP + H(+) [RHEA:16937]
  1-O-hexadecyl-2-acetyl-sn-glycerol + ATP = 1-O-hexadecyl-2-acetyl-sn-glycero-3-phosphate + ADP + H(+) [RHEA:41676]
  1-O-hexadecyl-sn-glycerol + ATP = 1-O-hexadecyl-sn-glycero-3-phosphate + ADP + H(+) [RHEA:41672]
  1-O-alkyl-2-acyl-sn-glycerol + ATP = 1-O-alkyl-2-acyl-sn-glycero-3-phosphate + ADP + H(+) [RHEA:44072]
  1-O-hexadecyl-2-(5Z,8Z,11Z,14Z-eicosatetraenoyl)-sn-glycerol + ATP = 1-O-hexadecyl-2-(5Z,8Z,11Z,14Z-eicosatetraenoyl)-sn-glycero-3-phosphate + ADP + H(+) [RHEA:40403]
  1-hexadecanoyl-2-(9Z-octadecenoyl)-sn-glycerol + ATP = 1-hexadecanoyl-2-(9Z-octadecenoyl)-sn-glycero-3-phosphate + ADP + H(+) [RHEA:43416]
  1-O-hexadecyl-2-(9Z-octadecenoyl)-sn-glycerol + ATP = 1-O-hexadecyl-2-(9Z-octadecenoyl)-sn-glycero-3-phosphate + ADP + H(+) [RHEA:40407]
  1-eicosanoyl-2-(5Z,8Z,11Z,14Z)-eicosatetraenoyl-sn-glycerol + ATP = 1-eicosanoyl-2-(5Z,8Z,11Z,14Z)-eicosatetraenoyl-sn-glycero-3-phosphate + ADP + H(+) [RHEA:40331]
  1,2-di-(5Z,8Z,11Z,14Z)-eicosatetraenoyl-sn-glycerol + ATP = 1,2-di-(5Z,8Z,11Z,14Z)-eicosatetraenoyl-sn-glycero-3-phosphate + ADP + H(+) [RHEA:40351]
  1-hexadecanoyl-2-(5Z,8Z,11Z,14Z-eicosatetraenoyl)-sn-glycerol + ATP = 1-hexadecanoyl-2-(5Z,8Z,11Z,14Z-eicosatetraenoyl)-sn-glycero-3-phosphate + ADP + H(+) [RHEA:40335]
  1-(9Z-octadecenoyl)-2-hexadecanoyl-sn-glycerol + ATP = 1-(9Z)-octadecenoyl-2-hexadecanoyl-sn-glycero-3-phosphate + ADP + H(+) [RHEA:43420]
  1,2-ditetradecanoyl-sn-glycerol + ATP = 1,2-ditetradecanoyl-sn-glycero-3-phosphate + ADP + H(+) [RHEA:43444]
  1-octadecanoyl-2-(4Z,7Z,10Z,13Z,16Z,19Z-docosahexaenoyl)-sn-glycerol + ATP = 1-octadecanoyl-2-(4Z,7Z,10Z,13Z,16Z,19Z-docosahexaenoyl)-sn-glycero-3-phosphate + ADP + H(+) [RHEA:40359]
  1-octadecanoyl-2-(9Z-octadecenoyl)-sn-glycerol + ATP = 1-octadecanoyl-2-(9Z-octadecenoyl)-sn-glycero-3-phosphate + ADP + H(+) [RHEA:43424]
Member: diacylglycerol kinase (ATP) (EC 2.7.1.107). Genes: Dgke (DYACAS_R10423, A0A7K5UZN4)
  1,2-di-(9Z-octadecenoyl)-sn-glycerol + ATP = 1,2-di-(9Z-octadecenoyl)-sn-glycero-3-phosphate + ADP + H(+) [RHEA:40327]
  a 1,2-diacyl-sn-glycerol + ATP = a 1,2-diacyl-sn-glycero-3-phosphate + ADP + H(+) [RHEA:10272]
  1-octadecanoyl-2-(9Z,12Z)-octadecadienoyl-sn-glycerol + ATP = 1-octadecanoyl-2-(9Z,12Z-octadecadienoyl)-sn-glycero-3-phosphate + ADP + H(+) [RHEA:40339]
  1-hexadecanoyl-2-(5Z,8Z,11Z,14Z-eicosatetraenoyl)-sn-glycerol + ATP = 1-hexadecanoyl-2-(5Z,8Z,11Z,14Z-eicosatetraenoyl)-sn-glycero-3-phosphate + ADP + H(+) [RHEA:40335]
  1,2-di-(5Z,8Z,11Z,14Z)-eicosatetraenoyl-sn-glycerol + ATP = 1,2-di-(5Z,8Z,11Z,14Z)-eicosatetraenoyl-sn-glycero-3-phosphate + ADP + H(+) [RHEA:40351]
  1-eicosanoyl-2-(5Z,8Z,11Z,14Z)-eicosatetraenoyl-sn-glycerol + ATP = 1-eicosanoyl-2-(5Z,8Z,11Z,14Z)-eicosatetraenoyl-sn-glycero-3-phosphate + ADP + H(+) [RHEA:40331]
  1,2-di-(9Z,12Z-octadecadienoyl)-sn-glycerol + ATP = 1,2-di-(9Z,12Z-octadecadienoyl)-sn-glycero-3-phosphate + ADP + H(+) [RHEA:40355]
